Mycolic acid biosynthesis in Streptosporangium minutum

Class: Lipid metabolism. Proteins placed by automatic annotation (unreviewed entries).

Member: enoyl-[acyl-carrier-protein] reductase (NADH) (EC 1.3.1.9). Genes: CA984_29675 (A0A243RCY7)
  a 2,3-saturated acyl-[ACP] + NAD(+) = a (2E)-enoyl-[ACP] + NADH + H(+) [RHEA:10240]
